MapMan bin: Protein homeostasis > autophagy > phagophore expansion > ATG8-binding cargo receptor activities > cargo receptor protein (NBR1)
Species: Lotus japonicus
Database: MapMan bin assignment (PLAZA 5.0)
Identifier: 19.3.3.1.2
Parent bin: Protein homeostasis > autophagy > phagophore expansion > ATG8-binding cargo receptor activities

Genes assigned to this bin (1):
- Lj4g0014353
